Organism: Schrenkiella parvula
Source: MapMan bin assignment (PLAZA 5.0)

Genes assigned to this bin (1):
- Sp3g09020

MapMan bin: Carbohydrate metabolism > nucleotide sugar biosynthesis > UDP-D-galacturonic acid biosynthesis > salvage biosynthesis > galacturonokinase
Identifier: 3.13.4.2.1
Parent bin: Carbohydrate metabolism > nucleotide sugar biosynthesis > UDP-D-galacturonic acid biosynthesis > salvage biosynthesis
